Organism: Jonesia denitrificans DSM 20603, genome GCF_000024065.1 (Actinomycetota); 11 of 21 orthologous groups of one pathway present.

- TufA, Translation elongation factor EF-Tu, a GTPase (COG0050): JDEN_RS02935 (WP_015770878.1, 396 aa)
- Pth, Peptidyl-tRNA hydrolase (COG0193; EC 3.1.1.29): JDEN_RS09770 (WP_015772208.1, 205 aa)
- PrfA, Protein chain release factor RF1 (COG0216): JDEN_RS09005 (WP_015772056.1, 361 aa)
- Efp, Translation elongation factor P (EF-P)/translation initiation factor 5A (eIF-5A) (COG0231): JDEN_RS06695 (WP_015771613.1, 187 aa)
- Tsf, Translation elongation factor EF-Ts (COG0264): JDEN_RS05035 (WP_015771289.1, 279 aa)
- InfC, Translation initiation factor IF-3 (COG0290): JDEN_RS05530 (WP_015771387.1, 233 aa)
- InfA, Translation initiation factor IF-1 (COG0361): JDEN_RS03055 (WP_015770901.1, 73 aa)
- FusA, Translation elongation factor EF-G, a GTPase (COG0480): JDEN_RS02930 (WP_015770877.1, 699 aa)
- InfB, Translation initiation factor IF-2, a GTPase (COG0532): JDEN_RS05110 (WP_015771303.1, 1004 aa)
- PrfB, Protein chain release factor PrfB (COG1186): JDEN_RS04320 (WP_088585168.1, 370 aa)
- PrfC, Peptide chain release factor RF-3 (COG4108): JDEN_RS00400 (WP_012805860.1, 523 aa)
Not found in this genome: SUI1 (COG0023), SUI2 (COG1093), GCD2 (COG1184), eRF1 (COG1503), GCD7 (COG1601), TIF6 (COG1976), EFB1 (COG2092), SelB (COG3276), TEF1 (COG5256), GCD11 (COG5257)

Pathway or system: Translation factors.
